Galactose metabolism in Clostridium novyi NT

Class: Carbohydrate metabolism. Proteins placed by automatic annotation (unreviewed entries).

Member: UDP-glucose 4-epimerase (EC 5.1.3.2). Genes: galE (NT01CX_1536, A0PZ15)
  UDP-alpha-D-glucose = UDP-alpha-D-galactose [RHEA:22168]
